Gut microbiome atlas model msp_0508: Exchange and demand reactions
Organism: unclassified Bacteroidales (metagenomic species pangenome msp_0508)
140 reactions.

Boundary reactions, boundary, both ways: Cl-; Cu2+; Mg; Ca2+; H2O; H2; Fe2+; fe3; L-Alanine; L-Arginine; L-Asparagine; L-Aspartate; L-Cysteine; L-Glutamate; L-Glutamine; L-Histidine; L-Isoleucine; L-Leucine; L-Lysine; L-Methionine; L-Phenylalanine; L-Threonine; L-Tryptophan; L-Tyrosine; L-Valine; Glycine; L-Proline; Mn2+; Co2+; Folate; H+; Zn2+; L-Serine.
Boundary reactions, boundary, enters the system: Sulfate; Phosphate; D-Glucose; Adenosine; AMP; Deoxyadenosine; Deoxycytidine; D-Ribose; Heme; HYXN; Inosine; LACT; L-Arabinose; Maltose; Niacin; Pyridoxal; Riboflavin; Sucrose; Thyminose; Uracil; Uridine; D-Arabinose; PAN; D-Fructose; D-Mannose; L-Rhamnose; beta D-Galactose; Starch; Melibiose.
Boundary reactions, boundary, closed by default: NH3; Nitrite; O2; Amylotriose; BIOT; Cytidine; Cytosine; D-Alanine; Deoxyguanosine; Deoxyinosine; Deoxyuridine; D-Serine; GLUM; Glycerol; GSH; Guanine; Homocysteine; L-Inositol; Ornithine; PPi; XAN; 5'-Deoxyadenosine; Carnosine; Citrate; Cys-Gly; Dulcose; Glycolaldehyde; Maltohexaose; Methanol; N-Acetyl-D-glucosamine; PM; Putrescine; Salicin; Sorbitol; Spermidine; Taurine; Thiamin; TRHL; Ursin; Adenine; Nicotinamide; 4-Hydroxybenzoate; D-Glutamate; N-Acetyl-D-mannosamine; Siroheme; Selenate; Menaquinone 7; 2-Demethylmenaquinone 8; Menaquinone 8; Ubiquinone-8; ABEE; Neu5Ac; Nicotinamide ribonucleotide; 1,2-Diacyl-sn-glycerol dioctadecanoyl; L-Fucose; Arabinan; Amylose; Melitose; H2O2; NO; Sulfite.
Boundary reactions, boundary, leaves the system: Biomass; Butyrate; D-Lactate; Formate; Propionate; CO2; Acetate; Succinate; (S,S)-2,3-Butanediol; H2S; Acetaldehyde; Choline; Acetoacetate; Formaldehyde; Fumarate; indol; Isovaleric acid.